starch degradation

Organism: Brachypodium distachyon
Source: BrachyCyc Gramene table (computationally predicted pathway/genome database)

Reaction steps:
1. starch + n H2O => a large-branched glucan (EC 3.2.1.1; RXN-1823)
   enzyme: alpha-amylase activity, encoded by BRADI3G58010, BRADI5G08800, BRADI1G35050, BRADI4G32140, BRADI2G48150
2. a large-branched glucan + n H2O => n+1 long-linear α-D-glucan (EC 3.2.1.41; RXN-1824)
   enzyme: pullulanase activity, encoded by BRADI5G00540
3. a long-linear α-D-glucan + n H2O => a linear malto-oligosaccharide (EC 3.2.1; RXN-1825)
   enzyme: alpha-amylase activity, encoded by BRADI3G58010, BRADI5G08800, BRADI1G35050, BRADI4G32140, BRADI2G48150
4. 2 short 1,4-α-D-glucan <=> a long-linear α-D-glucan + α-D-glucopyranose (EC 2.4.1.25; RXN-1828)
   enzyme: 4-alpha-glucanotransferase activity, encoded by BRADI1G18650, BRADI1G20790
5. a (1→4)-α-D-glucan + H2O => a (1→4)-α-D-glucan + β-maltose (EC 3.2.1.2; RXN-1827)
   enzyme: beta-amylase activity, encoded by BRADI1G25447, BRADI3G33730, BRADI1G75610, BRADI3G02800, BRADI2G00824, BRADI4G38630, BRADI3G28210, BRADI1G62400, BRADI1G18390, BRADI2G08187
   enzyme: cation binding, encoded by BRADI1G25440
6. α-maltose + H2O => 2 α-D-glucopyranose (EC 3.2.1.20; RXN-2141)
   enzyme: calcium ion binding, encoded by BRADI1G52510
   enzyme: hydrolase activity, hydrolyzing O-glycosyl compounds, encoded by BRADI2G02070, BRADI1G32650, BRADI2G19280
   enzyme: unnamed (annotated "oligosaccharide metabolic process"), encoded by BRADI2G59037
7. α-D-glucopyranose + ATP => H+ + α-D-glucose 6-phosphate + ADP (EC 2.7.1.2; RXN-1685)
   enzyme: hexokinase activity, encoded by BRADI2G19400, BRADI2G60450, BRADI2G27150, BRADI5G01836, BRADI2G48547, BRADI2G18877, BRADI2G33380, BRADI2G49460
   enzyme: phosphotransferase activity, alcohol group as acceptor, encoded by BRADI2G05670
   enzyme: unnamed (annotated "metabolic process"), encoded by BRADI4G29770
   enzyme: transmembrane transport, encoded by BRADI4G26300
   enzyme: regulation of transcription, encoded by BRADI1G58520, BRADI3G33680
   enzyme: transferase activity, transferring acyl groups other than amino-acyl groups, encoded by BRADI4G30530
   enzyme: transferase activity, transferring glycosyl groups, encoded by BRADI4G43180
   enzyme: cyclin-dependent protein kinase inhibitor activity, encoded by BRADI3G58107
   enzyme: exocyst, encoded by BRADI2G12680
   follows step 4
8. a long-linear α-D-glucan + phosphate => a long-linear α-D-glucan + α-D-glucopyranose 1-phosphate (EC 2.4.1.1; RXN-1826)
   enzyme: phosphorylase activity, encoded by BRADI2G55120, BRADI1G08070
   follows step 2
9. α-D-glucopyranose 1-phosphate <=> D-glucopyranose 6-phosphate (EC 5.4.2.2; PHOSPHOGLUCMUT-RXN)
   enzyme: intramolecular transferase activity, phosphotransferases, encoded by BRADI3G22930, BRADI1G11440
   enzyme: phosphoacetylglucosamine mutase activity, encoded by BRADI1G54610
10. α-D-glucose 6-phosphate <=> β-D-glucose 6-phosphate (EC 5.1.3.15; GLUCOSE-6-PHOSPHATE-1-EPIMERASE-RXN; spontaneous)
   follows step 7

Genes (46): BRADI3G58010, BRADI5G08800, BRADI1G35050, BRADI4G32140, BRADI2G48150, BRADI5G00540, BRADI1G18650, BRADI1G20790, BRADI1G25447, BRADI3G33730, BRADI1G75610, BRADI3G02800, BRADI2G00824, BRADI4G38630, BRADI3G28210, BRADI1G62400, BRADI1G18390, BRADI2G08187, BRADI1G25440, BRADI1G52510, BRADI2G02070, BRADI1G32650, BRADI2G19280, BRADI2G59037, BRADI2G19400, BRADI2G60450, BRADI2G05670, BRADI2G27150, BRADI4G29770, BRADI4G26300, BRADI1G58520, BRADI5G01836, BRADI4G30530, BRADI4G43180, BRADI3G58107, BRADI2G48547, BRADI2G12680, BRADI3G33680, BRADI2G18877, BRADI2G33380, BRADI2G49460, BRADI2G55120, BRADI1G08070, BRADI3G22930, BRADI1G11440, BRADI1G54610

Identifier: PWY-842
Synonyms: starch mobilization
Pathway class: Sugar Biosynthesis; Polysaccharide Degradation
Linked pathways: β-D-glucose 6-phosphate -> pentose phosphate pathway -> glycolysis I
Expected taxonomic range: Embryophyta
Evidence in the reference record: computational

Summary (from the reference record of this pathway):
General Background Plants accumulate and mobilize starch in both photosynthetic tissue (leaves) and non-photosynthetic storage tissues (such as tuber and seed endosperm). In leaves, starch is synthesized during the light period and is degraded during the dark period. In storage tissues, starch is degraded during tuber sprouting and seed germinating. Except for seed endosperm where starch degradation occurs in an acellular tissue, starch degradation generally occurs in the plastids (chloroplast of leaves and amyloplast of tubers) where starch accumulates. Isoforms of the starch degradation enzymes are also found and in many cases abundant in extra-plastidic subcellular locations in leaves and tubers. Their physiological functions are not well understood [PMID 20192737]. About This Pathway This pathway represents the starch degradation route present in the endosperm of cereal crops. Many details of the pathway as well as the relative importance of the four types of enzymes that contribute to this process, namely α-amylases, β-amylases, limit dextran debranching enzymes, and α-glucosidases, are still the subject of investigation and debate [PMID 20192737, 21098673].
